Organism: Frigidibacter mobilis. Proteins placed by automatic annotation (unreviewed entries).

Sub-pathway: CO(2) and NH(3) from urea (urease route)
Step 1 of 1: urease (EC 3.5.1.5). Genes: ureA (AKL17_2181, A0A159Z2V4), ureC (AKL17_2176, A0A159Z2Y0), ureB (AKL17_2179, A0A159Z321)
  urea + 2 H2O + H(+) = hydrogencarbonate + 2 NH4(+) [RHEA:20557]

Pathway: urea degradation (nitrogen metabolism) in Frigidibacter mobilis.
